MapMan bin: Protein biosynthesis > mRNA quality control > NMD Nonsense-Mediated Decay > SMG1C protein kinase complex > component SMG9
Species: Salvia bowleyana
Database: MapMan bin assignment (PLAZA 5.0)
Identifier: 17.3.2.2.3
Parent bin: Protein biosynthesis > mRNA quality control > NMD Nonsense-Mediated Decay > SMG1C protein kinase complex

Genes assigned to this bin (2):
- SalBow4G1971
- SalBow4G2334
